Pathway: Peptidoglycan biosynthesis - Peteryoungia desertarenae
KEGG pathway pdes00550
Organism: Peteryoungia desertarenae (Prokaryotes > Bacteria > Alphaproteobacteria > Peteryoungia)
Genes are placed on KEGG's reference pathway by orthology. The organism may not use every step.
Only part of this genome's gene assignments is listed here.
Class: Metabolism > Glycan biosynthesis and metabolism

Peptidoglycan is a macromolecule made of long aminosugar strands cross-linked by short peptides. It forms the cell wall in bacteria surrounding the cytoplasmic membrane. The glycan strands are typically comprised of repeating N-acetylglucosamine (GlcNAc) and N-acetylmuramic acid (MurNAc) disaccharides. Each MurNAc is linked to a peptide of three to five amino acid residues. Disaccharide subunits are first assembled on the cytoplasmic side of the bacterial membrane on a polyisoprenoid anchor (lipid I and II). Polymerization of disaccharide subunits by transglycosylases and cross-linking of glycan strands by transpeptidases occur on the other side of the membrane. Bacterial cell wall biosynthesis inhibitors form a major class of antibiotics.

## Reactions
  UDP-N-acetyl-alpha-D-glucosamine => UDP-N-acetyl-3-(1-carboxyvinyl)-D-glucosamine. Phosphoenolpyruvate + UDP-N-acetyl-alpha-D-glucosamine <=> UDP-N-acetyl-3-(1-carboxyvinyl)-D-glucosamine + Orthophosphate (R00660, EC 2.5.1.7). Catalysed by UDP-N-acetylglucosamine 1-carboxyvinyltransferase: murA (FE840_007045).
  UDP-N-acetyl-3-(1-carboxyvinyl)-D-glucosamine => UDP-N-acetylmuramate. UDP-N-acetylmuramate + NAD+ <=> UDP-N-acetyl-3-(1-carboxyvinyl)-D-glucosamine + NADH + H+ (R03191, EC 1.3.1.98). Catalysed by UDP-N-acetylmuramate dehydrogenase: murB (FE840_015550).
  UDP-N-acetylmuramate => UDP-N-acetylmuramoyl-L-alanine. ATP + UDP-N-acetylmuramate + L-Alanine <=> ADP + Orthophosphate + UDP-N-acetylmuramoyl-L-alanine (R03193, EC 6.3.2.8). Catalysed by UDP-N-acetylmuramate--alanine ligase: FE840_015555.
  UDP-N-acetylmuramoyl-L-alanine => UDP-N-acetylmuramoyl-L-alanyl-D-glutamate. ATP + UDP-N-acetylmuramoyl-L-alanine + D-Glutamate <=> ADP + Orthophosphate + UDP-N-acetylmuramoyl-L-alanyl-D-glutamate (R02783, EC 6.3.2.9). Catalysed by UDP-N-acetylmuramoylalanine--D-glutamate ligase: FE840_015570.
  UDP-N-acetylmuramoyl-L-alanyl-gamma-D-glutamyl-L-lysine + D-Alanyl-D-alanine => UDPMurNAc(oyl-L-Ala-D-gamma-Glu-L-Lys-D-Ala-D-Ala). ATP + UDP-N-acetylmuramoyl-L-alanyl-gamma-D-glutamyl-L-lysine + D-Alanyl-D-alanine <=> ADP + Orthophosphate + UDPMurNAc(oyl-L-Ala-D-gamma-Glu-L-Lys-D-Ala-D-Ala) (R04573, EC 6.3.2.10). Catalysed by UDP-N-acetylmuramoyl-tripeptide--D-alanyl-D-alanine ligase: FE840_015580.
  UDPMurNAc(oyl-L-Ala-D-gamma-Glu-L-Lys-D-Ala-D-Ala) + di-trans,poly-cis-Undecaprenyl phosphate => MurAc(oyl-L-Ala-D-gamma-Glu-L-Lys-D-Ala-D-Ala)-diphospho-undecaprenol. UDPMurNAc(oyl-L-Ala-D-gamma-Glu-L-Lys-D-Ala-D-Ala) + di-trans,poly-cis-Undecaprenyl phosphate <=> UMP + MurAc(oyl-L-Ala-D-gamma-Glu-L-Lys-D-Ala-D-Ala)-diphospho-undecaprenol (R05629, EC 2.7.8.13). Catalysed by phospho-N-acetylmuramoyl-pentapeptide-transferase: FE840_015575.
  MurAc(oyl-L-Ala-D-gamma-Glu-L-Lys-D-Ala-D-Ala)-diphospho-undecaprenol => Undecaprenyl-diphospho-N-acetylmuramoyl-(N-acetylglucosamine)-L-alanyl-gamma-D-glutamyl-L-lysyl-D-alanyl-D-alanine. MurAc(oyl-L-Ala-D-gamma-Glu-L-Lys-D-Ala-D-Ala)-diphospho-undecaprenol + UDP-N-acetyl-alpha-D-glucosamine <=> Undecaprenyl-diphospho-N-acetylmuramoyl-(N-acetylglucosamine)-L-alanyl-gamma-D-glutamyl-L-lysyl-D-alanyl-D-alanine + UDP (R05662, EC 2.4.1.227). Catalysed by UDP-N-acetylglucosamine--N-acetylmuramyl-(pentapeptide) pyrophosphoryl-undecaprenol N-acetylglucosamine transferase: murG (FE840_015560).
  UDP-N-acetylmuramoyl-L-alanyl-D-glutamate => UDP-N-acetylmuramoyl-L-alanyl-gamma-D-glutamyl-meso-2,6-diaminopimelate. ATP + UDP-N-acetylmuramoyl-L-alanyl-D-glutamate + meso-2,6-Diaminoheptanedioate <=> ADP + Orthophosphate + UDP-N-acetylmuramoyl-L-alanyl-gamma-D-glutamyl-meso-2,6-diaminopimelate (R02788, EC 6.3.2.13). Catalysed by UDP-N-acetylmuramoyl-L-alanyl-D-glutamate--2,6-diaminopimelate ligase: FE840_015585.
  UDP-N-acetylmuramoyl-L-alanyl-gamma-D-glutamyl-meso-2,6-diaminopimelate + D-Alanyl-D-alanine => UDP-N-acetylmuramoyl-L-alanyl-D-glutamyl-6-carboxy-L-lysyl-D-alanyl-D-alanine. ATP + UDP-N-acetylmuramoyl-L-alanyl-gamma-D-glutamyl-meso-2,6-diaminopimelate + D-Alanyl-D-alanine <=> ADP + Orthophosphate + UDP-N-acetylmuramoyl-L-alanyl-D-glutamyl-6-carboxy-L-lysyl-D-alanyl-D-alanine (R04617, EC 6.3.2.10). Catalysed by UDP-N-acetylmuramoyl-tripeptide--D-alanyl-D-alanine ligase: FE840_015580.
  UDP-N-acetylmuramoyl-L-alanyl-D-glutamyl-6-carboxy-L-lysyl-D-alanyl-D-alanine + di-trans,poly-cis-Undecaprenyl phosphate => Undecaprenyl-diphospho-N-acetylmuramoyl-L-alanyl-D-glutamyl-meso-2,6-diaminopimeloyl-D-alanyl-D-alanine. UDP-N-acetylmuramoyl-L-alanyl-D-glutamyl-6-carboxy-L-lysyl-D-alanyl-D-alanine + di-trans,poly-cis-Undecaprenyl phosphate <=> UMP + Undecaprenyl-diphospho-N-acetylmuramoyl-L-alanyl-D-glutamyl-meso-2,6-diaminopimeloyl-D-alanyl-D-alanine (R05630, EC 2.7.8.13). Catalysed by phospho-N-acetylmuramoyl-pentapeptide-transferase: FE840_015575.
  Undecaprenyl-diphospho-N-acetylmuramoyl-L-alanyl-D-glutamyl-meso-2,6-diaminopimeloyl-D-alanyl-D-alanine => Undecaprenyl-diphospho-N-acetylmuramoyl-(N-acetylglucosamine)-L-alanyl-D-glutamyl-meso-2,6-diaminopimeloyl-D-alanyl-D-alanine. Undecaprenyl-diphospho-N-acetylmuramoyl-L-alanyl-D-glutamyl-meso-2,6-diaminopimeloyl-D-alanyl-D-alanine + UDP-N-acetyl-alpha-D-glucosamine <=> Undecaprenyl-diphospho-N-acetylmuramoyl-(N-acetylglucosamine)-L-alanyl-D-glutamyl-meso-2,6-diaminopimeloyl-D-alanyl-D-alanine + UDP (R05032, EC 2.4.1.227). Catalysed by UDP-N-acetylglucosamine--N-acetylmuramyl-(pentapeptide) pyrophosphoryl-undecaprenol N-acetylglucosamine transferase: murG.
  UDP-N-acetyl-3-(1-carboxyvinyl)-D-glucosamine => UDP-N-acetylmuramate. UDP-N-acetylmuramate + NADP+ <=> UDP-N-acetyl-3-(1-carboxyvinyl)-D-glucosamine + NADPH + H+ (R03192, EC 1.3.1.98). Catalysed by UDP-N-acetylmuramate dehydrogenase: murB.
  D-Alanine <=> D-Alanyl-D-alanine. ATP + 2 D-Alanine <=> ADP + Orthophosphate + D-Alanyl-D-alanine (R01150, EC 6.3.2.4). Catalysed by D-alanine-D-alanine ligase: FE840_015540.
  trans,trans-Farnesyl diphosphate => di-trans,poly-cis-Undecaprenyl diphosphate. trans,trans-Farnesyl diphosphate + 8 Isopentenyl diphosphate <=> di-trans,poly-cis-Undecaprenyl diphosphate + 8 Diphosphate (R06447, EC 2.5.1.31). Catalysed by undecaprenyl diphosphate synthase: FE840_012840.
  di-trans,poly-cis-Undecaprenyl diphosphate => di-trans,poly-cis-Undecaprenyl phosphate. di-trans,poly-cis-Undecaprenyl diphosphate + H2O <=> di-trans,poly-cis-Undecaprenyl phosphate + Orthophosphate (R05627, EC 3.6.1.27). Catalysed by undecaprenyl-diphosphatase: FE840_006125; undecaprenyl-diphosphatase: FE840_017560.

## Other genes on the map
  FE840_015590: penicillin-binding protein 2 [K03587; EC 3.4.16.4]
  ftsW (FE840_015565): peptidoglycan glycosyltransferase [K03588; EC 2.4.99.28]
  mtgA (FE840_003595): monofunctional biosynthetic peptidoglycan transglycosylase [K03814; EC 2.4.99.28]
  FE840_005425: penicillin-binding protein [K05366; EC 2.4.99.28, 3.4.16.4]
  FE840_010005: PBP1A family penicillin-binding protein [K05366; EC 2.4.99.28, 3.4.16.4]
  FE840_011820: penicillin-binding protein 1A [K05366; EC 2.4.99.28, 3.4.16.4]
  FE840_008885: D-alanyl-D-alanine carboxypeptidase [K07258; EC 3.4.16.4]
  FE840_013550: D-alanyl-D-alanine carboxypeptidase [K07258; EC 3.4.16.4]
  FE840_014685: D-alanyl-D-alanine carboxypeptidase [K07258; EC 3.4.16.4]
